Organism: Canis lupus familiaris
Source: TargetScanHuman 8.0
Method: default predictions from seed matches in 3' UTRs; a lower score predicts stronger repression; sites lie in this species' sequence aligned to the human 3' UTR, and genes are matched by the human symbol

Cumulative weighted context++ score -0.4 or lower (174):
C9, MFAP3, RWDD2A, CLPTM1L, GPR135, COPS5, PCDH8, GRM5, AC012215.1, KIAA0087, CACNA2D1, SH3BP5, SP3, LHFPL2, OSBPL2, ZNF697, ACER3, SCML4, KTN1, ZHX2, TBXA2R, ZFC3H1, CYRIB, RAPGEF5, SLC5A3,
FBXW7, BCL2L13, PAIP2, PRELID3B, ELMO1, GNA13, SLCO3A1, BNIP3, JMJD1C, SLC16A9, FOXF2, MITF, LPP, BCL10, PAX5, CYCS, NAGPA, ZNRF1, ARHGEF3, GLB1L, EBF3, PABPC1L2B, C16orf70, SH3BGRL, DENR,
TMEM200B, SLC39A1, ZFAND4, PALLD, ABHD2, RASA1, ADRA2C, ZC2HC1C, RAVER2, RAB9B, CORO1C, AC003102.1, CDSN, TMEM115, PTGER3, RARG, SC5D, ARHGEF12, PC, TSPAN9, PABPC1L2A, RECK, CNNM3, KCNJ6, NUAK1,
SPAST, EVI5, PPP1R13B, LHX1, SLC25A51, INSIG2, USP6NL, PPP4R2, ADD3, CHIC1, EDNRB, TMEM145, REEP1, BMPR1B, MED1, TMEM50B, BOD1L2, SRSF6, TMEM106A, PRKACB, SPIN1, ONECUT2, VAT1L, PNPLA2, NTNG1,
TRIQK, PPP1R1C, CEP128, ST8SIA3, ADCY6, PRKAR1A, MYO19, PAN2, CFL1, VLDLR, AVPI1, FRS2, PPIL1, HBEGF, FLJ00388, TAF15, KCMF1, CLEC1B, YWHAG, KCNC3, NUS1, TNFSF13B, TNFSF11, NT5DC3, FBXO27,
WIPI2, INTS13, ACTR2, IGF1R, CLVS1, SPIN3, AJUBA, FZD3, CDO1, NCALD, POGLUT3, GJA3, KIF5A, KCTD2, C20orf194, AK4, ATF7IP, SERTAD4, ABCD2, DCUN1D1, ZFP36L1, MRTFB, AS3MT, RAB6B, RGS17,
RAC1, EPAS1, RHOJ, UBE2Q2, GXYLT1, SHC4, CD2AP, ABHD17B, CAMK2N1, SETD7, CEBPA, LRCH2, FUT9, SPTSSB, ONECUT3, HAS2, TNFAIP8, SNX30, BCL2L12, XPR1, ATOH8, PDIA4, FLOT1, CHMP1A

Score from -0.4 to -0.2 (476):
FST, RNF130, CASP2, BCAT1, CERS6, FGF9, NEXMIF, OSTM1, SGSM1, KIAA0408, CTTN, PPM1L, MED14, POU3F3, PPP1R2, SYNE2, RAB11FIP5, KLF7, BRPF3, ITSN2, ANK3, CTDSP1, RPRD1B, ANKRD28, PPP1R3D,
RDX, SYNCRIP, MYO1D, PHF20L1, PHIP, ETF1, SLC1A1, KLHL2, C10orf32, PRRT3, FOXN2, GAB2, INPP5A, DOCK4, GLRA3, SLC30A7, FAM8A1, EIF5A2, SERINC1, MAP2K1, PRRG3, SNX4, WDR82, ACVR1, RNF152,
CELF2, CNTN6, SLITRK4, DCX, WDR45, CBFA2T3, CD164, ACER2, MYADM, UBE2D4, RASA2, PREPL, SLC35G1, SHOC2, QKI, PPP3CA, KPNA3, TMX4, GNE, PHYHIPL, SIRAL2, ARL14EP, FEM1C, MECOM, BCL2,
PAQR5, WNT16, FAM167A, DRGX, NPR1, NAMPT, RMND5A, TECTB, ANKRD44, FEM1B, PPP3R1, EOMES, DCAF12, CDK6, OSTF1, PTPRG, ZCCHC3, GAD2, PLEKHA7, UCK2, NMT2, FGF14, RHOQ, TNRC6A, BDNF,
LRP12, OCRL, SLC18A2, MYCBP2, STK17A, CLLU1, MBNL2, AGMAT, ELL, SYNGR2, BNC2, GMFB, RAB2A, TOB1, PRM2, FMR1, MCM9, SGK3, SP8, SLC39A9, MAK, CELF6, HIF1AN, UNC5D, PDCD6,
RFTN1, PTP4A1, ORC5, PAFAH1B1, DTNBP1, FAM43A, CELF1, RUFY2, KLHDC10, GPR155, FBXW11, RPS6KA6, TMEM218, RNF144B, UBE2W, ANKRD52, AHCYL1, BOD1L1, SOX2, ELL2, PAIP1, CALCR, PDE7A, DCUN1D3, NCOA4,
SLC35A2, NRCAM, GRIK4, PRKD1, SINHCAF, ZNF280B, SREK1, FGD4, EFNA5, SLC35C1, RPA3-AS1, TAF4, LIN28A, RALB, CD96, DGKH, MYRIP, RTL6, ARID2, ATXN3, GUF1, DGCR2, SPATS2L, TMEM198, EBF1,
SCRT1, NOVA2, ZFAND5, ABHD5, FAM222B, SLC43A2, CAMSAP2, PHF13, DAZAP2, MYB, FAM78A, CIAPIN1, NUMB, NRSN1, PGRMC2, NSG2, TSNAX, RP1-170O19.20, TMEM150C, PDZD8, DOK4, TAF4B, KIF19, SNX18, SLAIN2,
RIC3, MDM4, ZMAT4, REV1, GDNF, ARF4, DAAM1, DHX36, KDELR2, INSL5, CHMP7, ARFGEF3, LRIG2, CLIC5, LDB3, PDGFRA, SOX11, PIP5K1B, PRUNE2, ANGPTL1, UPRT, GPR6, GID4, CITED2, KIAA1217,
USP44, YAF2, CREB1, SMAD1, GPR22, C10orf54, SLC1A2, TRIB3, PRR3, SGMS2, GRPEL2, ETV3, TMED2, UBE2R2, ME2, RBM5, PRKCE, HAND1, CAMKK2, SELENOI, TMEM170B, SLC25A16, JAZF1, GRB2, GPRASP2,
FOXRED2, SIM1, NKX2-2, RP11-10A14.4, FYTTD1, MEF2C, SEPTIN7, CCDC88A, MTSS1, DOCK9, RILPL1, ST6GALNAC3, C2CD5, FAM216A, ADGRL2, COL13A1, NPTX1, SLC6A6, SLC30A1, SLC6A9, IGDCC3, CCDC144A, FOXO3, SGMS1, SMIM13,
KIF2A, CHMP1B, RETREG1, TMEM127, KCNH5, INTS6, PEX5, CYYR1, TARBP1, C10orf131, TP53INP2, ZBTB41, TEAD1, SLC35A1, DSCAM, SORT1, LSM14A, TMEM178B, PDZD4, GCNT1, FOXQ1, ZC3H10, EIF3A, DOHH, SLC33A1,
FOXK2, FXR1, TAPT1, USP5, SYPL1, PRAF2, MTCH2, YWHAE, ANP32B, BCAT2, WASF2, DDAH1, YES1, LRRC7, CERS2, VAMP3, EIF4EBP2, EZR, PHF21A, FAM107A, MBLAC2, LHX3, STAG1, STK36, TRPC4AP,
ATP1B3, UNC13C, GTPBP1, SNX17, AF196779.12, NAA50, MOB1B, LASP1, FAM212B, ISL1, SEMA5A, HIST1H2BH, BICD1, F13A1, NABP1, PHF21B, KCNJ14, ARHGAP6, INIP, ELAPOR2, NTN4, SMAD7, FBXL4, ZBTB37, CREB3L2,
RCOR1, NDRG1, LPPR4, INSM2, AMPH, RCC2, ZNF200, SNAP23, GPRASP1, PBX3, PPP1R15B, DLGAP2, MYO1C, PRKAA2, DPY19L3, PBX2, MPP1, TRABD2B, LGI1, EIF3J, RTTN, PFN1, SLC35B4, RAPGEF4, DAB1,
EFNB2, USP6, BHLHE22, PIRT, CCSER1, C8orf44-SGK3, GRIA1, RHOBTB1, ELAVL4, PCDH18, ANKRD27, POLR1F, NRN1, LMOD1, ITPR1, PCNX, XKR4, VPS26B, CCND2, ZMPSTE24, MTCL3, COL25A1, C7orf60, HOOK3, EGLN1,
ANLN, RWDD4, TSKU, GAB4, ZIC2, OSBPL10, SLC25A44, C19orf26, KPNA5, CACNB4, RNF222, SATB2, CCDC92, SORCS1, EEA1, RTN4, B4GALNT1, MTERF3, KHDC4, RND3, L1CAM, MCFD2, GK, HOXA9, PLCE1,
PDE7B, ARSJ, MEOX1, SH3KBP1, GNAQ, CUL5, LCA5, STK10, BAG4, RAD23B, ARL4C, CADM2, ESYT1, ARMC1, SEZ6L2, DENND6A, KLF13, EVX2, PAPPA, EGR3, STK26, COBL, SEPHS1, TMOD2, EIF5,
PLEKHA8, PPP3R2, SHOX, ADAMTS18, PCMTD1, KLF15, ZCCHC14, ZNF189, MIGA1, KLHL7, MAF, PRRX1, KCNJ3, CROT, PRR11, ROBO1, TMOD1, TMEM86A, MAP1LC3B, WHR1, OXSR1, TOX3, SEPTIN9, CDC37, FRMD4A,
RAD51

Score weaker than -0.2, or not scored (675):
TBX1, TACC1, IRF6, CDK18, CSRNP3, RIMBP2, FOCAD, DUSP4, C2orf68, ANTXR2, PCDH10, KCNJ13, INSR, SCARB2, NHS, ZDHHC2, PDE11A, CACNA1B, FAM171A1, ZC3H6, SESN2, LMCD1, STX7, PCGF3, HHIP,
STAM2, PLCB4, PSME4, SH3BP4, TPGS2, KLHL18, ASTN1, DIXDC1, PDXDC1, FBXO42, GSPT1, SCUBE3, RSU1, AGO4, SKAP2, ADAM10, DDHD1, WNT2B, LRRC8C, PLAG1, TLN1, ZNRF2, SV2C, ZDHHC5, OPHN1,
ZIC3, CSE1L, LRP1B, RALGPS2, DMXL1, CPEB1, PARPBP, IBTK, CDC42BPG, RICTOR, SDC2, PLOD2, FARP1, MMD, ABLIM1, TMEM184A, FAM168A, MAPK1IP1L, UBXN10, ZNF292, AP3M1, GLRX2, UBE2H, LAMC1, ZNF706,
ABCA2, VPS36, DPYSL5, ADGRL3, NSD1, SLC8A1, DR1, FAM53C, ATP8A1, VGLL3, IKZF3, CNOT6L, SNX29, NUFIP2, IRF2BPL, PRP4K, PRKAR2A, RNF207, SLC4A7, CASD1, NAP1L1, ACVR2A, VEZT, TNPO1, FOSL2,
ADK, DEPTOR, RORB, TRIM66, PHF20, EVI5L, TAOK1, GALNT5, BRMS1L, CLSTN2, TCF19, SH3GLB2, FN1, TMEM47, IGSF10, ATG7, FHL1, PIK3R1, GAPVD1, ZC3H15, INSIG1, MAGI1, PKN2, EYA3, CDC42BPA,
SLC4A1, ATXN1, MLLT1, BMP2, DLEU1, MCTP2, SH3PXD2B, PIK3AP1, RNF44, ETNK2, SOX5, OTUD7A, PARM1, PRLR, SPEN, BMPER, FBN1, GPR158, POU4F1, GABBR1, CASTOR2, TUB, CELSR3, KIAA1549, CDC27,
OGT, SCN2A, FBXO28, CYLD, GRID1, GABRB1, HECW2, SLC9A7, DNAJC30, PCGF5, SFXN5, ALG9, WWC2, MARCHF3, PNISR, SAR1B, CRTC1, BACH2, TLCD2, HNF4A, BRWD3, MMP16, KCTD16, MAN1A2, APPL1,
ARCN1, DYNC1I1, SYT5, ROCK2, RRAGD, CA10, TOX, GPR137B, NOP9, LDLRAP1, PTAR1, THBS2, POMGNT1, RP11-181C3.1, SIK2, ANKIB1, DCBLD1, MYOZ2, PPM1H, EML5, ADCY2, WNK2, TSPAN3, SLC7A8, ZSWIM5,
ROCK1, GRHL2, TMEM203, SPRY4, GCC1, TNS3, DNAJB14, MED12L, S1PR1, B3GALT1, ADGRA2, LIMS1, SPRY3, AAK1, CEP170B, GNAI3, DIO2, RNF144A, ZNF704, NID1, IQSEC2, PRR14L, TNS1, KLHL38, SHROOM4,
KPNB1, LCOR, IMPG2, ZBTB6, UBE2K, ZBTB7A, PNPLA8, ATP9A, KDELR1, TMEM41A, CD47, RABIF, TMEM68, GRAMD1B, NUP37, RERE, BABAM2, ZNF827, YIPF4, ARID3A, PHLDB1, ASB6, TFAP2B, SURF2, ARRDC3,
AEBP2, ERG, EPHA3, MBOAT2, RAB23, DYRK2, HDAC7, USP36, DENND2C, FRMD5, EPB41L4B, TRMT1L, ANXA11, UBE3C, MIDEAS, PAK3, HMCN1, VPS53, TCF7L2, HSBP1, CCNY, NF1, DHCR24, S100PBP, ITGB8,
ABHD13, ELAVL2, C9orf114, MAPRE1, TTBK2, KLHL28, MCMBP, RAB19, UNC13A, NFIC, SLC31A1, GTPBP10, NSD3, ADGRL1, PPP1R9A, IFFO2, MAP1B, PRC1, ZBTB20, SPATA13, EIF2AK2, NPTX2, TMEM245, EPHB1, SOX6,
HMGCLL1, STARD13, RHCE, COL4A4, RALGPS1, CTDP1, STT3A, GRIK3, VCL, AMOTL2, SLC9A2, CDH7, FAM149B1, RAB35, AP5M1, C12orf4, TSLIG3B, CELSR1, RALGDS, TUT4, DAB2IP, APLN, ZNF496, TEX2, SKIL,
C6orf106, STK35, C2CD2, AGO3, RAB10, SPSB4, RPL36A-HNRNPH2, RCAN3, EIF2S1, AREL1, GXYLT2, MORC3, TLR4, KMT2A, KDM6A, CGGBP1, RUNDC3B, GIT1, UBASH3B, CBLN4, GREB1, CADM1, TOPBP1, LOC100856603, MEF2D,
SLC39A13, PRDM1, MYT1L, GRIN2A, C7orf41, CCDC50, OGFRL1, USP15, ERC1, NNMT, PAFAH1B2, ANKHD1-EIF4EBP3, PPM1K, SAP30L, BZRAP1, AMMECR1L, SF3B3, PXMP4, RIMS3, PAN3, SPTBN2, AKAP13, METTL8, C1GALT1, POU2F1,
NCKAP1, ARID4A, FOXO1, GNG7, KIF26A, EI24, ADAM22, MORF4L1, EDC3, STK17B, BRWD1, RNF183, PLXDC2, RNF208, SPRTN, SRI, TCP11L2, JAKMIP2, KCNMB2, CXADR, FBXO41, PPP1R9B, SLC30A10, ATXN7, CDH20,
TRIO, ADAM19, NBEAL1, SMIM14, LOC479761, NPFFR1, PTPRN2, NFAT5, LARP4, PIAS1, GIT2, LYVE1, FABP2, DCAF10, TUBD1, KCTD7, PPM1A, SCN9A, ARHGDIA, RAB3GAP2, SCN3A, CCNJ, SESN3, SH3BGRL2, UNKL,
STOX2, WDR47, CNPY3, N4BP1, GJC1, COBLL1, PTPN4, RBM48, KLHL31, RPH3A, MRAS, BHLHE41, GAN, EP300, OTUD6B, MSL2, LUZP1, PTCHD1, LIMCH1, GUCY1A2, FYCO1, SOS1, SLC12A6, ZFP36L2, INO80D,
AL590483.1, NYAP2, CHST1, VAV2, ZFP30, PCSK5, PLD1, C1orf95, SPPL2A, SH3BGRL3, JMY, DENND5B, DYNC1LI2, ERLIN1, FNBP1, BCL11B, SDC1, LIPG, GALNT2, IGSF3, ENY2, TTYH3, ZBTB16, NSD2, TPD52,
PYGO2, RAB27A, ELOVL2, S1PR2, KCNK10, NFX1, CNR1, CTC-432M15.3, CLOCK, UBN2, HDAC9, PPFIBP2, CBX2, NIPBL, WSB1, PEG10, CEP85L, DONSON, ERBB2, C9orf72, ZHX1, BMP2K, IVNS1ABP, HUNK, NECTIN3,
IER5L, FNBP1L, ST3GAL2, CCDC71L, U2SURP, EIF3H, AGO2, TXNL1, ATXN1L, TP73, PURA, KLHL13, GRID2, TP53INP1, FAM13A, ERBB4, ASXL3, TNKS2, SCN8A, DYNLL2, SLC26A9, PLEKHG3, RALGAPB, IPO9, HNF4G,
SS18L1, CBL, RNF112, LMTK2, SLC44A2, JADE2, FOXN3, CBX5, ADGRB3, TMEM67, PPP4R1L, HYCC2, UBE2L3, TRIM71, CHST10, NMT1, C2orf71, REPS2, CLCC1, SOCS7, UBXN7, ATAD2B, NLGN2, WIPF1, NECAB3,
PFKM, GPR85, WHAMM, PABIR1, PDZD2, KCNJ5, SHANK2, MINDY3, ABL2, PARD3B, CDS2, NDNF, FUT4, TSC22D2, PPFIBP1, TSPAN14, SAMD4A, RAPGEF6, SOWAHB, WDR76, EIF4EBP3, FAM91A1, ABTB3, KPNA1, SSH1,
ESRRG, MAP3K3, FBXO33, RAB3C, CREB3L1, SCN1A, INPP4A, MAPRE2, MYO9A, DDTL, OXCT1, CHST11, MAP3K2, CNOT6, NFASC, USP24, PPM1F, GPR173, CLCN5, KDM2B, ATP8A2, MOB3B, ZNF449, CMTM7, SIK1,
CYP1B1, SOCS5, CACNA2D2, KDM5A, PACS2, AGO1, MGAT2, OIP5, KIAA1210, PRDM16, PCMT1, QSER1, TENM4, PTGR3, CDC73, MAGEL2, NNAT, NRF1, PLCG1, CHL1, DMRT3, DYRK1A, PANK3, THBS1, TRIM8,
CRISPLD2, MGAT5, STK38, PPP1R12A, PRKACA, MCM10, CDK1, MTARC1, HSPA13, ESCO1, PDK4, RAB3B, SUN2, CRKL, TIAM1, EXOC4, FOXP2, MARCKS, MTDH, MEIS2, KIAA0513, VAT1, DDI2, C5orf30, C1orf198,
TAT, OAS2, LARP1, BPNT2, CCDC117, NUP50, PPP1R11, C2orf69, EPHA7, ZNF532, GPRC5A, PAX6, ZEB2, DNAL1, FNDC3B, KCNA2, CTDSP2, CNTN1, IGF2BP1, SEMA6D, SVIP, SMCR8, NR4A3, AHR, PP13439

microRNA family: miR-182 (seed UUGGCAA)
Members: cfa-miR-182 UUUGGCAAUGGUAGAACUCACACU
